A KEGG organism pathway
Organism: Salmo trutta (river trout) (Eukaryotes > Animals > Fishes > other Teleostei) (part 2 of 2)
Derived from the reference map by orthology, which does not show that the pathway is active here.

Genes
- 115191138: metabotropic glutamate receptor 5-like [K04604]
- grm5a (115202675): metabotropic glutamate receptor 5-like [K04604]
- 115190089: gastrin-releasing peptide receptor-like [K04169]
- 115188752: gastrin-releasing peptide receptor-like [K04169]
- 115160546: gastrin-releasing peptide receptor-like [K04169]
- 115156322: gastrin-releasing peptide receptor-like [K04169]
- hrh1 (115149979): histamine H1 receptor [K04149]
- 115207057: histamine H1 receptor-like [K04149]
- 115157961: 5-hydroxytryptamine receptor 2B-like [K04157]
- 115154864: 5-hydroxytryptamine receptor 2C-like [K04157]
- 115155687: 5-hydroxytryptamine receptor 2A-like [K04157]
- htr2aa (115161032): 5-hydroxytryptamine receptor 2A isoform X1 [K04157]
- 115151518: 5-hydroxytryptamine receptor 2B-like [K04157]
- 115195000: 5-hydroxytryptamine receptor 2C-like [K04157]
- 115204479: 5-hydroxytryptamine receptor 2C-like [K04157]
- htr2cl1 (115198605): 5-hydroxytryptamine receptor 2C-like [K04157]
- 115152811: lutropin-choriogonadotropic hormone receptor-like isoform X1 [K04248]
- 115200822: lutropin-choriogonadotropic hormone receptor-like [K04248]
- lhcgr (115201534): lutropin-choriogonadotropic hormone receptor-like isoform X1 [K04248]
- 115168769: neurotensin receptor type 1-like [K04211]
- ntsr1 (115166002): neurotensin receptor type 1 [K04211]
- 115150526: isotocin receptor-like [K04229]
- 115150337: isotocin receptor-like [K04229]
- 115207890: isotocin receptor-like [K04229]
- oxtrb (115208089): isotocin receptor-like [K04229]
- 115192682: arg8-vasotocin receptor-like [K04226]
- 115196981: arg8-vasotocin receptor [K04226]
- 115197924: arg8-vasotocin receptor-like isoform X1 [K04226]
- 115169506: leukotriene B4 receptor 1-like isoform X1 [K04297]
- ltb4r2b (115157292): leukotriene B4 receptor 1-like [K04297]
- ptafr (115162575): platelet-activating factor receptor [K04279]
- 115172878: platelet-activating factor receptor-like isoform X1 [K04279]
- 115170704: prostaglandin E2 receptor EP1 subtype-like [K04258]
- 115178314: prostaglandin E2 receptor EP1 subtype-like isoform X1 [K04258]
- 115147332: prostaglandin E2 receptor EP1 subtype-like [K04258]
- 115201261: prostaglandin E2 receptor EP1 subtype-like isoform X1 [K04258]
- ptger3 (115158974): prostaglandin E2 receptor EP3 subtype [K04260]
- ptgfr (115151290): prostaglandin F2-alpha receptor isoform X1 [K04262]
- 115175219: B2 bradykinin receptor-like [K03916]
- 115162151: B2 bradykinin receptor-like [K03916]
- 115168405: B2 bradykinin receptor-like [K03916]
- bdkrb1 (115162715): B1 bradykinin receptor [K03916]
- 115172117: B2 bradykinin receptor-like [K03916]
- 115173054: B2 bradykinin receptor isoform X1 [K03916]
- 115159784: substance-P receptor-like isoform X1 [K04222]
- tacr1a (115164278): substance-P receptor-like [K04222]
- 115203872: substance-P receptor-like [K04222]
- 115200374: substance-P receptor-like [K04222]
- tacr2 (115153464): neuromedin-K receptor-like [K04223]
- 115201638: neuromedin-K receptor-like [K04223]
- 115182348: neuromedin-K receptor-like [K04224]
- tacr3l (115191930): neuromedin-K receptor-like isoform X1 [K04224]
- 115192031: neuromedin-K receptor-like [K04224]
- 115202078: neuromedin-K receptor-like [K04224]
- 115202120: neuromedin-K receptor-like [K04224]
- 115157972: thromboxane A2 receptor-like isoform X1 [K04264]
- tbxa2r (115151537): thromboxane A2 receptor-like isoform X1 [K04264]
- 115168819: thyrotropin-releasing hormone receptor-like [K04282]
- 115175980: thyrotropin-releasing hormone receptor-like [K04282]
- 115176845: thyrotropin-releasing hormone receptor-like [K04282]
- trhrb (115173193): thyrotropin-releasing hormone receptor-like [K04282]
- 115151909: thyrotropin-releasing hormone receptor-like [K04282]
- 115196670: thyrotropin-releasing hormone receptor-like [K04282]
- 115194107: cholecystokinin receptor type A-like [K04194]
- 115155825: cholecystokinin receptor-like [K04194]
- 115161186: cholecystokinin receptor-like [K04194]
- cckbra (115179650): cholecystokinin receptor-like [K04194]
- 115195121: cholecystokinin receptor-like [K04194]
- 115198109: cholecystokinin receptor type A-like [K04194]
- 115169470: C-X-C chemokine receptor type 4-like [K04189]
- 115156111: C-X-C chemokine receptor type 4-like [K04189]
- 115160672: C-X-C chemokine receptor type 4-like [K04189]
- 115157336: C-X-C chemokine receptor type 4-like [K04189]
- 115164831: guanine nucleotide-binding protein G(q) subunit alpha [K04634]
- 115159209: guanine nucleotide-binding protein G(q) subunit alpha [K04634]
- 115149346: guanine nucleotide-binding protein G(q) subunit alpha [K04634]
- 115199825: guanine nucleotide-binding protein G(q) subunit alpha [K04634]
- 115192595: guanine nucleotide-binding protein subunit alpha-11 [K04635]
- 115158280: guanine nucleotide-binding protein subunit alpha-11 [K04635]
- 115179716: guanine nucleotide-binding protein subunit alpha-11 [K04635]
- 115196175: guanine nucleotide-binding protein subunit alpha-11 [K04635]
- 115164830: guanine nucleotide-binding protein subunit alpha-14-like [K04636]
- 115199826: guanine nucleotide-binding protein subunit alpha-14-like [K04636]
- 115192594: guanine nucleotide-binding protein subunit alpha-11-like [K04637]
- 115158284: guanine nucleotide-binding protein subunit alpha-11-like isoform X1 [K04637]
- egf (115205115): pro-epidermal growth factor [K04357]
- tgfa (115150355): transforming growth factor, alpha [K08774]
- 115208075: transforming growth factor, alpha [K08774]
- 115171767: platelet-derived growth factor subunit A-like [K04359]
- 115178656: platelet-derived growth factor subunit A-like [K04359]
- 115147415: platelet-derived growth factor subunit A-like [K04359]
- 115207403: platelet-derived growth factor subunit A-like [K04359]
- 115177744: putative uncharacterized protein DDB_G0291608 isoform X1 [K17386]
- 115147481: ell-associated factor Eaf-like isoform X1 [K17386]
- 115170724: platelet derived growth factor C/D [K05450]
- 115163701: platelet derived growth factor C/D [K05450]
- 115206602: platelet derived growth factor C/D [K05450]
- 115205109: platelet derived growth factor C/D [K05450]
- 115153981: putative fibroblast growth factor 1 isoform X1 [K18496]
- 115167514: putative fibroblast growth factor 1 [K18496]
- 115171295: fibroblast growth factor 2-like [K18497]
- fgf2 (115205150): fibroblast growth factor 2 [K18497]
- 115152235: fibroblast growth factor 6-like [K04358]
- 115152356: fibroblast growth factor 3-like isoform X1 [K04358]
- 115152357: fibroblast growth factor 4B-like [K04358]
- fgf5 (115165107): fibroblast growth factor 5-like [K04358]
- fgf18a (115173540): fibroblast growth factor 18-like isoform X1 [K04358]
- 115180347: fibroblast growth factor 4B-like [K04358]
- 115191501: fibroblast growth factor 20-like [K04358]
- 115191682: fibroblast growth factor 20-like [K04358]
- 115183765: fibroblast growth factor 16-like [K04358]
- 115192647: fibroblast growth factor 10-like [K04358]
- fgf8a (115193861): fibroblast growth factor 8 isoform X1 [K04358]
- 115153145: fibroblast growth factor 8-like [K04358]
- 115158229: fibroblast growth factor 10-like [K04358]
- 115154603: fibroblast growth factor 18-like isoform X1 [K04358]
- fgf17 (115165185): fibroblast growth factor 17 [K04358]
- fgf24 (115171213): fibroblast growth factor 18-like isoform X1 [K04358]
- 115159321: fibroblast growth factor 10-like [K04358]
- fgf16 (115166269): fibroblast growth factor 16 [K04358]
- 115178537: fibroblast growth factor 8b-like [K04358]
- 115160820: fibroblast growth factor 4A-like isoform X1 [K04358]
- 115164226: fibroblast growth factor 10-like [K04358]
- 115166962: fibroblast growth factor 7-like [K04358]
- 115167494: fibroblast growth factor 4B-like isoform X1 [K04358]
- fgf3 (115167495): fibroblast growth factor 3-like [K04358]
- 115147242: fibroblast growth factor 8b-like [K04358]
- 115149255: fibroblast growth factor 10-like [K04358]
- 115202690: fibroblast growth factor 3-like [K04358]
- 115202691: fibroblast growth factor 4B-like [K04358]
- 115196688: fibroblast growth factor 3-like [K04358]
- 115203351: fibroblast growth factor 7-like [K04358]
- 115197441: fibroblast growth factor 6-like [K04358]
- 115197602: fibroblast growth factor 4B-like [K04358]
- 115205143: fibroblast growth factor 18-like isoform X1 [K04358]
- 115205341: fibroblast growth factor 18-like isoform X1 [K04358]
- 115198919: fibroblast growth factor 4B-like [K04358]
- 115199655: fibroblast growth factor 10-like [K04358]
- fgf20b (115205539): fibroblast growth factor 20-like [K04358]
- 115199675: fibroblast growth factor 5-like [K04358]
- 115199920: fibroblast growth factor 17-like isoform X1 [K04358]
- fgf19 (115167493): fibroblast growth factor 19-like [K22603]
- fgf21 (115163301): fibroblast growth factor 21 [K22429]
- 115180376: fibroblast growth factor 23-like [K22428]
- 115197927: fibroblast growth factor 23-like [K22428]
- 115198918: fibroblast growth factor 23-like [K22428]
- 115197444: fibroblast growth factor 23-like [K22428]
- 115152237: fibroblast growth factor 23-like isoform X1 [K22428]
- vegfab (115191647): vascular endothelial growth factor A-A-like isoform X1 [K05448]
- vegfba (115168826): vascular endothelial growth factor A-like [K05448]
- 115174690: vascular endothelial growth factor A-A-like isoform X1 [K05448]
- 115175507: vascular endothelial growth factor A-A-like isoform X1 [K05448]
- 115177426: vascular endothelial growth factor A-A isoform X1 [K05448]
- 115186266: vascular endothelial growth factor C/D [K05449]
- 115191832: vascular endothelial growth factor C/D [K05449]
- 115188765: vascular endothelial growth factor C/D [K05449]
- 115154890: vascular endothelial growth factor C/D [K05449]
- 115202198: vascular endothelial growth factor C/D [K05449]
- 115204521: vascular endothelial growth factor C/D [K05449]
- ngfa (115166403): nerve growth factor, beta [K02582]
- ngfb (115151005): nerve growth factor, beta [K02582]
- 115207427: nerve growth factor, beta [K02582]
- 115180143: hepatocyte growth factor-like [K05460]
- hgfb (115152048): hepatocyte growth factor-like [K05460]
- 115196709: hepatocyte growth factor-like isoform X1 [K05460]
- 115199105: hepatocyte growth factor-like [K05460]
- 115150945: hepatocyte growth factor-like protein [K23441]
- 115207483: hepatocyte growth factor-like protein [K23441]
- gdnfb (115165195): glial cell derived neurotrophic factor [K05452]
- 115159371: glial cell derived neurotrophic factor [K05452]
- 115149212: glial cell derived neurotrophic factor [K05452]
- 115169555: epidermal growth factor receptor-like [K04361; EC 2.7.10.1]
- 115157224: epidermal growth factor receptor-like isoform X1 [K04361; EC 2.7.10.1]
- 115150387: melanoma receptor tyrosine-protein kinase-like isoform X1 [K04361; EC 2.7.10.1]
- 115195550: melanoma receptor tyrosine-protein kinase-like [K04361; EC 2.7.10.1]
- erbb2 (115162108): receptor tyrosine-protein kinase erbB-2 [K05083; EC 2.7.10.1]
- 115167852: receptor tyrosine-protein kinase erbB-3-like isoform X1 [K05084; EC 2.7.10.1]
- 115165511: receptor tyrosine-protein kinase erbB-3-like [K05084; EC 2.7.10.1]
- erbb3 (115150566): receptor tyrosine-protein kinase erbB-3 isoform X1 [K05084; EC 2.7.10.1]
- 115207844: receptor tyrosine-protein kinase erbB-3-like isoform X1 [K05084; EC 2.7.10.1]
- 115155636: receptor tyrosine-protein kinase erbB-4-like isoform X1 [K05085; EC 2.7.10.1]
- 115179194: receptor tyrosine-protein kinase erbB-4-like [K05085; EC 2.7.10.1]
- 115160978: receptor tyrosine-protein kinase erbB-4-like [K05085; EC 2.7.10.1]
- 115196466: receptor tyrosine-protein kinase erbB-4-like [K05085; EC 2.7.10.1]
- pdgfra (115192386): platelet-derived growth factor receptor alpha-like [K04363; EC 2.7.10.1]
- 115158529: platelet-derived growth factor receptor alpha-like [K04363; EC 2.7.10.1]
- pdgfrb (115174164): platelet-derived growth factor receptor beta-like isoform X1 [K05089; EC 2.7.10.1]
- 115154887: platelet-derived growth factor receptor beta-like [K05089; EC 2.7.10.1]
- 115205391: platelet-derived growth factor receptor beta-like isoform X1 [K05089; EC 2.7.10.1]
- 115159756: fibroblast growth factor receptor 1-A-like isoform X1 [K04362; EC 2.7.10.1]
- 115164552: fibroblast growth factor receptor 1-A-like isoform X1 [K04362; EC 2.7.10.1]
- fgfr1b (115203912): fibroblast growth factor receptor 1-A-like isoform X1 [K04362; EC 2.7.10.1]
- fgfr1a (115200093): fibroblast growth factor receptor 1-A-like isoform X1 [K04362; EC 2.7.10.1]
- 115194075: fibroblast growth factor receptor 2-like isoform X1 [K05093; EC 2.7.10.1]
- 115162870: fibroblast growth factor receptor 2-like isoform X1 [K05093; EC 2.7.10.1]
- fgfr3 (115161812): fibroblast growth factor receptor 3 [K05094; EC 2.7.10.1]
- 115183113: fibroblast growth factor receptor 3-like isoform X1 [K05094; EC 2.7.10.1]
- 115154282: fibroblast growth factor receptor 4-like [K05095; EC 2.7.10.1]
- 115148813: fibroblast growth factor receptor 4-like [K05095; EC 2.7.10.1]
- 115172609: vascular endothelial growth factor receptor kdr-like [K05096; EC 2.7.10.1]
- 115195269: uncharacterized protein LOC115195269 [K05096; EC 2.7.10.1]
- 115205263: vascular endothelial growth factor receptor kdr-like [K05096; EC 2.7.10.1]
- flt4 (115190173): vascular endothelial growth factor receptor 3 [K05097; EC 2.7.10.1]
- kdr (115192384): vascular endothelial growth factor receptor 2 isoform X1 [K05098; EC 2.7.10.1]
- 115176899: high affinity nerve growth factor receptor-like [K03176; EC 2.7.10.1]
- 115178403: high affinity nerve growth factor receptor-like [K03176; EC 2.7.10.1]
- ntrk2a (115164837): BDNF/NT-3 growth factors receptor isoform X1 [K04360; EC 2.7.10.1]
- ntrk2b (115159210): BDNF/NT-3 growth factors receptor-like [K04360; EC 2.7.10.1]
- 115149342: BDNF/NT-3 growth factors receptor-like [K04360; EC 2.7.10.1]
- 115199819: BDNF/NT-3 growth factors receptor-like isoform X1 [K04360; EC 2.7.10.1]
- 115182693: NT-3 growth factor receptor-like [K05101; EC 2.7.10.1]
- 115151838: NT-3 growth factor receptor-like isoform X1 [K05101; EC 2.7.10.1]
- ntrk3a (115196928): NT-3 growth factor receptor-like isoform X1 [K05101; EC 2.7.10.1]
- 115152322: hepatocyte growth factor receptor-like [K05099; EC 2.7.10.1]
- met (115197549): hepatocyte growth factor receptor-like isoform X1 [K05099; EC 2.7.10.1]
- 115150855: macrophage-stimulating protein receptor-like isoform X1 [K05100; EC 2.7.10.1]
- 115150972: macrophage-stimulating protein receptor-like [K05100; EC 2.7.10.1]
- 115207569: macrophage-stimulating protein receptor-like isoform X1 [K05100; EC 2.7.10.1]
- ret (115194005): proto-oncogene tyrosine-protein kinase receptor Ret-like isoform X1 [K05126; EC 2.7.10.1]
- 115153007: proto-oncogene tyrosine-protein kinase receptor Ret-like isoform X1 [K05126; EC 2.7.10.1]
- 115161858: immunoglobulin lambda-1 light chain-like [K10785]
- plcd1b (115157572): phosphatidylinositol phospholipase C, delta [K05857; EC 3.1.4.11]
- plcd3b (115161823): phosphatidylinositol phospholipase C, delta [K05857; EC 3.1.4.11]
- 115183969: phosphatidylinositol phospholipase C, delta [K05857; EC 3.1.4.11]
- 115171063: phosphatidylinositol phospholipase C, delta [K05857; EC 3.1.4.11]
- plcd4b (115156159): phosphatidylinositol phospholipase C, delta [K05857; EC 3.1.4.11]
- 115160654: phosphatidylinositol phospholipase C, delta [K05857; EC 3.1.4.11]
- 115179479: phosphatidylinositol phospholipase C, delta [K05857; EC 3.1.4.11]
- plcd1a (115195303): 1-phosphatidylinositol 4,5-bisphosphate phosphodiesterase delta-1 isoform X1 [K05857; EC 3.1.4.11]
- 115195986: phosphatidylinositol phospholipase C, delta [K05857; EC 3.1.4.11]
- 115197449: phosphatidylinositol phospholipase C, delta [K05857; EC 3.1.4.11]
- 115184997: phosphatidylinositol phospholipase C, beta [K05858; EC 3.1.4.11]
- 115174482: phosphatidylinositol phospholipase C, beta [K05858; EC 3.1.4.11]
- 115174483: phosphatidylinositol phospholipase C, beta [K05858; EC 3.1.4.11]
- plcb2 (115162398): 1-phosphatidylinositol 4,5-bisphosphate phosphodiesterase beta-2 [K05858; EC 3.1.4.11]
- 115172491: phosphatidylinositol phospholipase C, beta [K05858; EC 3.1.4.11]
- 115172765: phosphatidylinositol phospholipase C, beta [K05858; EC 3.1.4.11]
- 115198619: phosphatidylinositol phospholipase C, beta [K05858; EC 3.1.4.11]
- 115199598: phosphatidylinositol phospholipase C, beta [K05858; EC 3.1.4.11]
- plcg1 (115168907): LOW QUALITY PROTEIN: 1-phosphatidylinositol 4,5-bisphosphate phosphodiesterase gamma-1 [K01116; EC 3.1.4.11]
- 115158661: phosphatidylinositol phospholipase C, gamma-1 [K01116; EC 3.1.4.11]
- plcg2 (115151896): 1-phosphatidylinositol 4,5-bisphosphate phosphodiesterase gamma-2 [K05859; EC 3.1.4.11]
- 115193594: phosphatidylinositol phospholipase C, epsilon [K05860; EC 3.1.4.11]
- 115153352: phosphatidylinositol phospholipase C, epsilon [K05860; EC 3.1.4.11]
- 115157344: phosphatidylinositol phospholipase C, epsilon [K05860; EC 3.1.4.11]
- 115201144: phosphatidylinositol phospholipase C, epsilon [K05860; EC 3.1.4.11]
- plcz1 (115196636): 1-phosphatidylinositol 4,5-bisphosphate phosphodiesterase zeta-1 [K05861; EC 3.1.4.11]
- 115150503: inositol 1,4,5-triphosphate receptor type 1 [K04958]
- 115150859: inositol 1,4,5-triphosphate receptor type 1 [K04958]
- 115207563: inositol 1,4,5-triphosphate receptor type 1 [K04958]
- 115207911: inositol 1,4,5-triphosphate receptor type 1 [K04958]
- 115152168: inositol 1,4,5-triphosphate receptor type 2 [K04959]
- itpr2 (115197365): inositol 1,4,5-triphosphate receptor type 2 [K04959]
- 115168596: inositol 1,4,5-triphosphate receptor type 3 [K04960]
- 115165965: inositol 1,4,5-triphosphate receptor type 3 [K04960]
- 115195719: ADP-ribosyl cyclase/cyclic ADP-ribose hydrolase 1-like [K01242; EC 3.2.2.6, 2.4.99.20]
- 115195720: ADP-ribosyl cyclase/cyclic ADP-ribose hydrolase 1-like [K01242; EC 3.2.2.6, 2.4.99.20]
- 115164413: two pore calcium channel protein 1-like isoform X1 [K16896]
- tpcn1 (115200228): two pore calcium channel protein 1 [K16896]
- 115167488: two pore calcium channel protein 2-like [K14077]
- 115202960: two pore calcium channel protein 2-like [K14077]
- 115170544: mucolipin-1-like [K04992]
- 115177804: mucolipin-1-like [K04992]
- 115201301: mucolipin-1-like [K04992]
- 115208613: mucolipin-1-like isoform X1 [K04992]
- mcoln2 (115157923): mucolipin-2 isoform X1 [K04993]
- mcoln3a (115169546): mucolipin-3-like [K04994]
- mcoln3b (115158699): mucolipin-3-like isoform X1 [K04994]
- 115189202: sphingosine kinase [K04718; EC 2.7.1.91]
- 115176532: sphingosine kinase [K04718; EC 2.7.1.91]
- 115171387: sphingosine kinase [K04718; EC 2.7.1.91]
- 115178789: sphingosine kinase [K04718; EC 2.7.1.91]
- 115201917: sphingosine kinase [K04718; EC 2.7.1.91]
- 115208636: sphingosine kinase [K04718; EC 2.7.1.91]
- mcu (115155826): calcium uniporter protein, mitochondrial-like [K20858]
- 115201747: calcium uniporter protein, mitochondrial-like [K20858]
- 115154021: voltage-dependent anion-selective channel protein 1 [K05862]
- 115148557: voltage-dependent anion-selective channel protein 1 isoform X1 [K05862]
- 115193589: voltage-dependent anion-selective channel protein 2 [K15040]
- vdac2 (115153358): voltage-dependent anion-selective channel protein 2 [K15040]
- 115153538: voltage-dependent anion-selective channel protein 2 [K15040]
- 115201712: voltage-dependent anion-selective channel protein 2 [K15040]
- 115159273: voltage-dependent anion-selective channel protein 2 isoform X1 [K15041]
- vdac3 (115164352): voltage-dependent anion-selective channel protein 2 isoform X1 [K15041]
- 115149285: voltage-dependent anion-selective channel protein 2 isoform X1 [K15041]
- slc25a4 (115192065): ADP/ATP translocase 1 [K05863]
- 115154811: ADP/ATP translocase 2-like [K05863]
- slc25a5 (115172575): ADP/ATP translocase 2-like [K05863]
- 115202056: ADP/ATP translocase 2 [K05863]
- si:dkey-251i10.1 (115204416): ADP/ATP translocase 2-like [K05863]
- 115205255: ADP/ATP translocase 2-like [K05863]
- ppifa (115193610): peptidyl-prolyl cis-trans isomerase A-like [K09565; EC 5.2.1.8]
- 115155613: peptidyl-prolyl cis-trans isomerase A-like [K09565; EC 5.2.1.8]
- 115201763: peptidyl-prolyl cis-trans isomerase A-like [K09565; EC 5.2.1.8]
- 115168239: troponin C, slow skeletal and cardiac muscles-like [K05865]
- 115168391: troponin C, slow skeletal and cardiac muscles-like [K05865]
- tnnc1a (115166146): troponin C, slow skeletal and cardiac muscles [K05865]
- 115168622: troponin C, skeletal muscle-like [K12042]
- 115168623: troponin C, skeletal muscle-like [K12042]
- 115165983: troponin C, skeletal muscle [K12042]
- calm2a (115193937): calmodulin 2a (phosphorylase kinase, delta) [K02183]
- 115174612: calmodulin [K02183]
- 115153074: calmodulin [K02183]
- 115158469: calmodulin [K02183]
- calm1 (115162136): calmodulin-1 [K02183]
- calm3b (115154660): calmodulin [K02183]
- calm3a (115162984): calmodulin 3a (phosphorylase kinase, delta) [K02183]
- 115166807: calmodulin-like protein 4 isoform X1 [K02183]
- 115172411: calmodulin [K02183]
- calml6 (115150950): LOW QUALITY PROTEIN: calmodulin-like protein 6 [K02183]
- 115203522: calmodulin-like protein 4 [K02183]
- calml4b (115197130): calmodulin-like protein 4 isoform X1 [K02183]
- 115204259: calmodulin-A isoform X1 [K02183]
- 115205945: calmodulin [K02183]
- phkg2 (115159526): phosphorylase b kinase gamma catalytic chain, liver/testis isoform-like [K00871; EC 2.7.11.19]
- 115163369: phosphorylase b kinase gamma catalytic chain, skeletal muscle/heart isoform-like [K00871; EC 2.7.11.19]
- 115206297: phosphorylase b kinase gamma catalytic chain, skeletal muscle/heart isoform-like isoform X1 [K00871; EC 2.7.11.19]
- phka2 (115188775): phosphorylase kinase alpha/beta subunit [K07190]
- 115167420: phosphorylase kinase alpha/beta subunit [K07190]
- phka1a (115194651): phosphorylase kinase alpha/beta subunit [K07190]
- phkb (115202915): phosphorylase kinase alpha/beta subunit [K07190]
- 115161360: myosin light chain kinase, smooth muscle-like isoform X1 [K00907; EC 2.7.11.18]
- 115192295: myosin light chain kinase family member 4-like isoform X1 [K00907; EC 2.7.11.18]
- mylk2 (115168262): myosin light chain kinase 2, skeletal/cardiac muscle-like isoform X1 [K00907; EC 2.7.11.18]
- 115169625: myosin light chain kinase 2, skeletal/cardiac muscle-like isoform X1 [K00907; EC 2.7.11.18]
- 115158633: myosin light chain kinase family member 4-like isoform X1 [K00907; EC 2.7.11.18]
- 115171123: myosin light chain kinase, smooth muscle-like isoform X1 [K00907; EC 2.7.11.18]
- 115156095: myosin light chain kinase, smooth muscle-like isoform X1 [K00907; EC 2.7.11.18]
- 115160690: myosin light chain kinase, smooth muscle-like isoform X1 [K00907; EC 2.7.11.18]
- 115167428: myosin light chain kinase 3-like isoform X1 [K00907; EC 2.7.11.18]
- 115157147: myosin light chain kinase 2, skeletal/cardiac muscle-like isoform X1 [K00907; EC 2.7.11.18]
- 115202922: myosin light chain kinase 3-like isoform X1 [K00907; EC 2.7.11.18]
- 115198091: myosin light chain kinase, smooth muscle-like [K00907; EC 2.7.11.18]
- camk1gb (115167932): calcium/calmodulin-dependent protein kinase type 1D-like isoform X1 [K08794; EC 2.7.11.17]
- 115180382: calcium/calmodulin-dependent protein kinase type 1D-like isoform X1 [K08794; EC 2.7.11.17]
- camk1b (115150756): calcium/calmodulin-dependent protein kinase type 1-like isoform X1 [K08794; EC 2.7.11.17]
- 115150276: calcium/calmodulin-dependent protein kinase type 1D-like isoform X1 [K08794; EC 2.7.11.17]
- 115150331: calcium/calmodulin-dependent protein kinase type 1-like [K08794; EC 2.7.11.17]
- 115207677: calcium/calmodulin-dependent protein kinase type 1-like isoform X1 [K08794; EC 2.7.11.17]
- camk1a (115208100): calcium/calmodulin-dependent protein kinase type 1-like isoform X1 [K08794; EC 2.7.11.17]
- 115208156: calcium/calmodulin-dependent protein kinase type 1D-like [K08794; EC 2.7.11.17]
- 115198838: calcium/calmodulin-dependent protein kinase type 1D-like [K08794; EC 2.7.11.17]
- 115194123: calcium/calmodulin-dependent protein kinase type II delta 1 chain isoform X1 [K04515; EC 2.7.11.17]
- 115189418: calcium/calmodulin-dependent protein kinase type II delta chain-like isoform X1 [K04515; EC 2.7.11.17]
- 115180818: calcium/calmodulin-dependent protein kinase type II delta 2 chain-like [K04515; EC 2.7.11.17]
- camk2g2 (115193805): calcium/calmodulin-dependent protein kinase type II subunit gamma isoform X1 [K04515; EC 2.7.11.17]
- 115153189: calcium/calmodulin-dependent protein kinase type II subunit gamma-like isoform X1 [K04515; EC 2.7.11.17]
- 115154883: calcium/calmodulin-dependent protein kinase type II subunit alpha isoform X1 [K04515; EC 2.7.11.17]
- camk2b2 (115159892): calcium/calmodulin-dependent protein kinase type II subunit beta-like [K04515; EC 2.7.11.17]
- 115164110: calcium/calmodulin-dependent protein kinase type II subunit beta isoform X1 [K04515; EC 2.7.11.17]
- 115156739: calcium/calmodulin-dependent protein kinase type II delta 1 chain-like isoform X1 [K04515; EC 2.7.11.17]
- 115200524: calcium/calmodulin-dependent protein kinase type II subunit beta-like [K04515; EC 2.7.11.17]
- 115201212: calcium/calmodulin-dependent protein kinase type II subunit gamma-like isoform X1 [K04515; EC 2.7.11.17]
- 115203793: calcium/calmodulin-dependent protein kinase type II subunit beta-like isoform X1 [K04515; EC 2.7.11.17]
- 115198135: calcium/calmodulin-dependent protein kinase type II delta 1 chain isoform X1 [K04515; EC 2.7.11.17]
- 115204505: calcium/calmodulin-dependent protein kinase type II subunit alpha-like isoform X1 [K04515; EC 2.7.11.17]
- 115158046: calcium/calmodulin-dependent protein kinase type IV-like [K05869; EC 2.7.11.17]
- camk4 (115159212): calcium/calmodulin-dependent protein kinase type IV [K05869; EC 2.7.11.17]
- 115149339: calcium/calmodulin-dependent protein kinase type IV-like [K05869; EC 2.7.11.17]
- 115151258: calcium/calmodulin-dependent protein kinase type IV-like [K05869; EC 2.7.11.17]
- ppp3cb (115169125): serine/threonine-protein phosphatase 2B catalytic subunit [K04348; EC 3.1.3.16]
- 115154819: serine/threonine-protein phosphatase 2B catalytic subunit [K04348; EC 3.1.3.16]
- 115159283: serine/threonine-protein phosphatase 2B catalytic subunit [K04348; EC 3.1.3.16]
- 115164273: serine/threonine-protein phosphatase 2B catalytic subunit [K04348; EC 3.1.3.16]
- 115149273: serine/threonine-protein phosphatase 2B catalytic subunit [K04348; EC 3.1.3.16]
- ppp3ca (115194217): serine/threonine-protein phosphatase 2B catalytic subunit alpha isoform isoform X1 [K04348; EC 3.1.3.16]
- ppp3ca (115204432): serine/threonine-protein phosphatase 2B catalytic subunit [K04348; EC 3.1.3.16]
- 115198233: serine/threonine-protein phosphatase 2B catalytic subunit [K04348; EC 3.1.3.16]
- 115205560: serine/threonine-protein phosphatase 2B catalytic subunit [K04348; EC 3.1.3.16]
- ppp3cca (115200380): serine/threonine-protein phosphatase 2B catalytic subunit [K04348; EC 3.1.3.16]
- 115177589: serine/threonine-protein phosphatase 2B regulatory subunit [K06268]
- 115156000: serine/threonine-protein phosphatase 2B regulatory subunit [K06268]
- 115201738: serine/threonine-protein phosphatase 2B regulatory subunit [K06268]
- 115208572: serine/threonine-protein phosphatase 2B regulatory subunit [K06268]
- tfeb (115184956): transcription factor EB-like [K15590]
- 115188645: transcription factor EB-like isoform X1 [K15590]
- 115176114: nuclear factor of activated T-cells, cytoplasmic 1 [K04446]
- 115176121: nuclear factor of activated T-cells, cytoplasmic 1 [K04446]
- 115177327: nuclear factor of activated T-cells, cytoplasmic 1 [K04446]
- nfatc1 (115173373): nuclear factor of activated T-cells, cytoplasmic 1 [K04446]
- 115167938: nuclear factor of activated T-cells, cytoplasmic 2 [K17332]
- 115165591: nuclear factor of activated T-cells, cytoplasmic 2 [K17332]
- 115150081: nuclear factor of activated T-cells, cytoplasmic 2 [K17332]
- 115152297: nuclear factor of activated T-cells, cytoplasmic 3 [K17333]
- nfatc3a (115203318): nuclear factor of activated T-cells, cytoplasmic 3 [K17333]
- nfatc3b (115197507): nuclear factor of activated T-cells, cytoplasmic 3 [K17333]
- 115169508: nuclear factor of activated T-cells, cytoplasmic 4 [K17334]
- nfatc4 (115157289): nuclear factor of activated T-cells, cytoplasmic 4 [K17334]
- nos1 (115164132): nitric-oxide synthase, brain [K13240; EC 1.14.13.39]
- 115200502: nitric-oxide synthase, brain [K13240; EC 1.14.13.39]
- nos2b (115206488): nitric oxide synthase, inducible [K13241; EC 1.14.13.39]
- pde1ca (115153346): calcium/calmodulin-dependent 3',5'-cyclic nucleotide phosphodiesterase 1C isoform X1 [K13755; EC 3.1.4.17]
- 115170255: calcium/calmodulin-dependent 3',5'-cyclic nucleotide phosphodiesterase 1C-like [K13755; EC 3.1.4.17]
- 115155665: calcium/calmodulin-dependent 3',5'-cyclic nucleotide phosphodiesterase 1A-like isoform X1 [K13755; EC 3.1.4.17]
- 115161006: calcium/calmodulin-dependent 3',5'-cyclic nucleotide phosphodiesterase 1A-like isoform X1 [K13755; EC 3.1.4.17]
- 115150059: calcium/calmodulin-dependent 3',5'-cyclic nucleotide phosphodiesterase 1B-like [K13755; EC 3.1.4.17]
- 115207313: calcium/calmodulin-dependent 3',5'-cyclic nucleotide phosphodiesterase 1B-like [K13755; EC 3.1.4.17]
- 115175167: protein-tyrosine kinase 2-beta-like [K05871; EC 2.7.10.2]
- ptk2ba (115172956): protein-tyrosine kinase 2-beta-like isoform X1 [K05871; EC 2.7.10.2]
- 115147339: protein-tyrosine kinase 2-beta-like [K05871; EC 2.7.10.2]
- itpkb (115192475): 1D-myo-inositol-triphosphate 3-kinase [K00911; EC 2.7.1.127]
- 115174768: 1D-myo-inositol-triphosphate 3-kinase [K00911; EC 2.7.1.127]
- itpkca (115154508): 1D-myo-inositol-triphosphate 3-kinase [K00911; EC 2.7.1.127]
- 115162498: 1D-myo-inositol-triphosphate 3-kinase [K00911; EC 2.7.1.127]
- 115162954: 1D-myo-inositol-triphosphate 3-kinase [K00911; EC 2.7.1.127]
- itpka (115172790): 1D-myo-inositol-triphosphate 3-kinase [K00911; EC 2.7.1.127]
- 115149047: 1D-myo-inositol-triphosphate 3-kinase [K00911; EC 2.7.1.127]
- 115205904: 1D-myo-inositol-triphosphate 3-kinase [K00911; EC 2.7.1.127]
- prkcab (115171658): protein kinase C alpha type-like [K02677; EC 2.7.11.13]
- 115177626: protein kinase C alpha type-like [K02677; EC 2.7.11.13]
- 115208609: protein kinase C alpha type isoform X1 [K02677; EC 2.7.11.13]
- 115205322: protein kinase C alpha type-like isoform X1 [K02677; EC 2.7.11.13]
- 115181935: protein kinase C beta type-like isoform X1 [K19662; EC 2.7.11.13]
- 115182231: protein kinase C beta type isoform X1 [K19662; EC 2.7.11.13]

Compounds on the reference map, across all species
ATP; NADH; Calcium cation; Diacylglycerol; 3',5'-Cyclic AMP; D-myo-Inositol 1,4,5-trisphosphate; Sodium cation; Sphingosine 1-phosphate; 1-Phosphatidyl-1D-myo-inositol 3,5-bisphosphate; Cyclic ADP-ribose; Nicotinic acid adenine dinucleotide phosphate

The pathway described above: Calcium signaling pathway - Salmo trutta (river trout)
KEGG pathway stru04020

Related pathways
- MAPK signaling pathway; Phosphatidylinositol signaling system; Apoptosis
